Siroheme biosynthesis in Fusarium mangiferae

Class: Porphyrin-containing compound metabolism. Proteins placed by automatic annotation (unreviewed entries).

Sub-pathway: sirohydrochlorin from precorrin-2
Step 1 of 1: precorrin-2 dehydrogenase (EC 1.3.1.76). Genes: FMAN_12585 (A0A1L7T8A3)
  precorrin-2 + NAD(+) = sirohydrochlorin + NADH + 2 H(+) [RHEA:15613]
